Isopentenyl diphosphate biosynthesis via DXP pathway in Acinetobacter gyllenbergii CIP 110306 = MTCC 11365

Class: Isoprenoid biosynthesis. Proteins placed by automatic annotation (unreviewed entries).

Sub-pathway: isopentenyl diphosphate from 1-deoxy-D-xylulose 5-phosphate
Step 1 of 6: 1-deoxy-D-xylulose-5-phosphate reductoisomerase (EC 1.1.1.267). Genes: dxr (F957_01248, A0A829HJQ9)
  2-C-methyl-D-erythritol 4-phosphate + NADP(+) = 1-deoxy-D-xylulose 5-phosphate + NADPH + H(+) [RHEA:13717]
Step 2 of 6: 2-C-methyl-D-erythritol 4-phosphate cytidylyltransferase (EC 2.7.7.60). Genes: ispD (F957_01925, A0A829HIW7)
  2-C-methyl-D-erythritol 4-phosphate + CTP + H(+) = 4-CDP-2-C-methyl-D-erythritol + diphosphate [RHEA:13429]
Step 3 of 6: 4-(cytidine 5'-diphospho)-2-C-methyl-D-erythritol kinase (EC 2.7.1.148). Genes: ispE (F957_03606, A0A829HD07)
  4-CDP-2-C-methyl-D-erythritol + ATP = 4-CDP-2-C-methyl-D-erythritol 2-phosphate + ADP + H(+) [RHEA:18437]
Step 4 of 6: 2-C-methyl-D-erythritol 2,4-cyclodiphosphate synthase (EC 4.6.1.12). Genes: ispF (F957_01237, A0A829HI21)
  4-CDP-2-C-methyl-D-erythritol 2-phosphate = 2-C-methyl-D-erythritol 2,4-cyclic diphosphate + CMP [RHEA:23864]
Step 5 of 6: (E)-4-hydroxy-3-methylbut-2-enyl-diphosphate synthase (flavodoxin) (EC 1.17.7.3). Genes: ispG (F957_00616, A0A829HLR6)
  (2E)-4-hydroxy-3-methylbut-2-enyl diphosphate + oxidized [flavodoxin] + H2O + 2 H(+) = 2-C-methyl-D-erythritol 2,4-cyclic diphosphate + reduced [flavodoxin] [RHEA:43604]
Step 6 of 6: 4-hydroxy-3-methylbut-2-enyl diphosphate reductase (EC 1.17.7.4). Genes: ispH (F957_00412, A0A829HM81)
  isopentenyl diphosphate + 2 oxidized [2Fe-2S]-[ferredoxin] + H2O = (2E)-4-hydroxy-3-methylbut-2-enyl diphosphate + 2 reduced [2Fe-2S]-[ferredoxin] + 2 H(+) [RHEA:24488]
  dimethylallyl diphosphate + 2 oxidized [2Fe-2S]-[ferredoxin] + H2O = (2E)-4-hydroxy-3-methylbut-2-enyl diphosphate + 2 reduced [2Fe-2S]-[ferredoxin] + 2 H(+) [RHEA:24825]
